Organism: Aegilops tauschii
Source: MapMan bin assignment (PLAZA 5.0)

Genes assigned to this bin (1):
- AET1Gv20075500

MapMan bin: Protein translocation > nucleus > nucleocytoplasmic transport > nuclear pore complex (NPC) > outer ring > scaffold nucleoporin (NUP43)
Identifier: 23.5.1.1.1.6
Parent bin: Protein translocation > nucleus > nucleocytoplasmic transport > nuclear pore complex (NPC) > outer ring
